Organism: Deinococcus arenae. Proteins placed by automatic annotation (unreviewed entries).

Sub-pathway: phenylpyruvate from prephenate
Step 1 of 1: prephenate dehydratase (EC 4.2.1.51). Genes: GCM10008956_07090 (A0A8H9GKL9)
  prephenate + H(+) = 3-phenylpyruvate + CO2 + H2O [RHEA:21648]

Pathway: L-phenylalanine biosynthesis (amino-acid biosynthesis) in Deinococcus arenae.
